# Methionine Adenosyltransferase Deficiency (SMP0120519, PW121774)

Organism: Mus musculus
Category: Metabolite Pathway / Disease
Propagated by homology from PW000105

## Summary
Methionine adenosyltransferase (MAT; Hypermethioninemia; MAT I/III deficiency) deficiency is caused by mutations in the MAT1A gene which causes isolated hypermethioninemia. MAT catalyzes the formation of adenosylmethionine from methionine and ATP. Adenosylmethionine is an important methyl donor in most transmethylation reactions. MAT dificiency is characterized by increased homocysteine and methionine levels in plasma; and accumulation of methionine in urine. Symptoms include dystonia, mental retardation and unusual odor.

## Proteins
Amine oxidase [flavin-containing] B (Maob, Q8BW75); Methionine adenosyltransferase 2 subunit beta (Mat2b, Q99LB6); Methionine--tRNA ligase, cytoplasmic (Mars1, Q68FL6); S-adenosylmethionine synthase isoform type-2 (Mat2a, Q3THS6); S-adenosylhomocysteine hydrolase-like protein 1 (Ahcyl1, Q80SW1); Methionyl-tRNA formyltransferase, mitochondrial (Mtfmt, Q9D799); Methylenetetrahydrofolate reductase (Mthfr, F6Z4F8); Methionine synthase (Mtr, A6H5Y3); Serine hydroxymethyltransferase, cytosolic (Shmt1, P50431); S-methylmethionine--homocysteine S-methyltransferase BHMT2 (Bhmt2, Q91WS4); DNA (cytosine-5)-methyltransferase 1 (Dnmt1, P13864); Cystathionine gamma-lyase (Cth, Q8VCN5); Cystathionine beta-synthase (Cbs, Q91WT9); Methionine-R-sulfoxide reductase B1 (Msrb1, Q9JLC3); Methionine-R-sulfoxide reductase B3, mitochondrial (Msrb3, Q8BU85); Choline dehydrogenase, mitochondrial (Chdh, Q8BJ64); Spermidine synthase (Srm, Q64674); S-adenosylmethionine decarboxylase proenzyme 2 (Amd2, D3Z6H8)

## Metabolites
10-Formyltetrahydrofolate; 2-Ketobutyric acid; 2-Oxo-4-methylthiobutanoic acid; 5'-Methylthioadenosine; 5,10-Methylene-THF; 5-Methyltetrahydrofolic acid; 5-Methylthioribose 1-phosphate; Acceptor; Adenosine; Adenosine monophosphate; Adenosine triphosphate; Ammonia; Carbon dioxide; Choline; Dimethylglycine; Glycine; Homocysteine; Hydrogen peroxide; L-Cystathionine; L-Cysteine; L-Homoserine; L-Methionine; L-Serine; Methionine sulfoxide; NAD; NADH; Oxygen; Phosphate; Putrescine; Pyrophosphate; Reduced acceptor; S-Adenosylhomocysteine; S-Adenosylmethioninamine; S-Adenosylmethionine; Sarcosine; Spermidine; Tetrahydrofolic acid; Water; oxidized thioredoxin; reduced thioredoxin; Betaine

## Reactions
1. L-Homoserine + L-Serine => L-Cystathionine + Water; catalyst: Cystathionine beta-synthase (Cbs); EC 4.2.1.22; in Cytosol
2. L-Cystathionine + Water => L-Cysteine + 2-Ketobutyric acid; catalyst: Cystathionine gamma-lyase (Cth); EC 4.4.1.1; in Cytosol
3. L-Cystathionine => Homocysteine; catalyst: Betaine--homocysteine S-methyltransferase 1 (Bhmt2); EC 2.1.1.5; in Cytosol
4. L-Serine + Homocysteine => Water + L-Cystathionine; catalyst: Cystathionine beta-synthase (Cbs); EC 4.2.1.22; in Cytosol
5. S-Adenosylmethionine => Carbon dioxide + S-Adenosylmethioninamine; catalyst: S-adenosylmethionine decarboxylase proenzyme (Amd2); EC 4.1.1.50; in Cytosol
6. S-Adenosylmethioninamine + Putrescine => 5'-Methylthioadenosine + Spermidine; catalyst: Spermidine synthase (Srm); EC 2.5.1.16; in Cytosol
7. Phosphate + 5'-Methylthioadenosine => 5-Methylthioribose 1-phosphate + L-Methionine; catalyst: S-methyl-5'-thioadenosine phosphorylase; EC 2.4.2.28; in Cytosol
8. L-Methionine + oxidized thioredoxin => Methionine sulfoxide + reduced thioredoxin; catalyst: Methionine-R-sulfoxide reductase B1 (Msrb1); EC 1.8.4.-; in Mitochondrion
9. tRNA(Met) + Adenosine triphosphate + L-Methionine => Adenosine monophosphate + Pyrophosphate + L-Methionyl-tRNA(Met); catalyst: Methionine--tRNA ligase, cytoplasmic (Mars1); EC 6.1.1.10; in Cytosol
10. L-Methionyl-tRNA(Met) + 10-Formyltetrahydrofolate => Tetrahydrofolic acid + N-formylmethionyl-tRNA(fMet); catalyst: Methionyl-tRNA formyltransferase, mitochondrial (Mtfmt); EC 2.1.2.9; in Cytosol
11. Tetrahydrofolic acid + L-Serine => Glycine + 5,10-Methylene-THF + Water; catalyst: Serine hydroxymethyltransferase, cytosolic (Shmt1); EC 2.1.2.1; in Cytosol
12. S-Adenosylmethionine + Glycine => S-Adenosylhomocysteine + Sarcosine; catalyst: DNA (cytosine-5)-methyltransferase 1 (Dnmt1); EC 2.1.1.37; in Nucleus
13. NADH + 5,10-Methylene-THF => NAD + 5-Methyltetrahydrofolic acid; catalyst: Methylenetetrahydrofolate reductase (Mthfr); EC 1.5.1.20; in Cytosol
14. 5-Methyltetrahydrofolic acid + Homocysteine => Tetrahydrofolic acid + L-Methionine; catalyst: Methionine synthase (Mtr); EC 2.1.1.13; in Cytosol
15. Oxygen + L-Methionine + Water => 2-Oxo-4-methylthiobutanoic acid + Ammonia + Hydrogen peroxide; catalyst: Amine oxidase [flavin-containing] B (Maob); EC 1.4.3.2; in Cytosol
16. Adenosine triphosphate + L-Methionine + Water => Phosphate + Pyrophosphate + S-Adenosylmethionine; catalyst: S-adenosylmethionine synthase (Mat2a, Mat2b); EC 2.5.1.6; in Cytosol
17. L-Methionine + oxidized thioredoxin => Methionine sulfoxide + reduced thioredoxin; catalyst: Methionine-R-sulfoxide reductase B3, mitochondrial (Msrb3); EC 1.8.4.-; in Mitochondrion
18. Choline + Acceptor => Reduced acceptor + Betaine; catalyst: Choline dehydrogenase, mitochondrial (Chdh); EC 1.1.99.1; in Mitochondrion
19. Betaine + Homocysteine => Dimethylglycine + L-Methionine; catalyst: Betaine--homocysteine S-methyltransferase 1 (Bhmt2); EC 2.1.1.5; in Cytosol
20. S-Adenosylhomocysteine + Water => Adenosine + Homocysteine; catalyst: Adenosylhomocysteinase (Ahcyl1); EC 3.3.1.1; in Cytosol

## Linked pathways
Sulfate/Sulfite Metabolism (SMP0000041) via Homocysteine; Glycine and Serine Metabolism (SMP0000004) via L-Homoserine; Cysteine Metabolism (SMP0000013) via L-Cysteine

## References
PMID 10674710, PMID 11063567, PMID 19468303, PMID 15489334, PMID 9680386, PMID 16141072, PMID 21183079, PMID 15038791, PMID 18948540, PMID 10854776